MapMan bin: Vesicle trafficking > post-Golgi trafficking > coat protein recruiting
Species: Musa acuminata
Database: MapMan bin assignment (PLAZA 5.0)
Identifier: 22.3.2
Parent bin: Vesicle trafficking > post-Golgi trafficking
Child terms with annotated genes: Vesicle trafficking > post-Golgi trafficking > coat protein recruiting > ARF-GTPase (21); Vesicle trafficking > post-Golgi trafficking > coat protein recruiting > ARF-GTPase guanyl-nucleotide exchange (9); Vesicle trafficking > post-Golgi trafficking > coat protein recruiting > ARF-GTPase activation (29)

Vesicle trafficking > post-Golgi trafficking > coat protein recruiting > ARF-GTPase (21):
Ma03_g14120, Ma09_g16880, Ma07_g04870, Ma04_g24490, Ma06_g10150, Ma10_g12940, Ma11_g07800, Ma10_g07320, Ma09_g05040, Ma11_g12160, Ma04_g34020, Ma05_g03490, Ma02_g13480, Ma04_g01200, Ma04_g02360, Ma07_g19670, Ma03_g19190, Ma04_g10200, Ma03_g09290, Ma10_g29250, Ma05_g07500

Vesicle trafficking > post-Golgi trafficking > coat protein recruiting > ARF-GTPase guanyl-nucleotide exchange (9):
Ma01_g00030, Ma06_g04770, Ma08_g14460, Ma06_g24820, Ma05_g21220, Ma08_g34890, Ma01_g16480, Ma02_g15990, Ma04_g34200

Vesicle trafficking > post-Golgi trafficking > coat protein recruiting > ARF-GTPase activation (29):
Ma01_g04080, Ma02_g13470, Ma02_g19850, Ma04_g00050, Ma04_g04010, Ma04_g21760, Ma04_g28320, Ma04_g30250, Ma04_g35370, Ma05_g28650, Ma05_g30960, Ma06_g01290, Ma07_g02490, Ma07_g10250, Ma07_g15130, Ma07_g21700, Ma07_g24040, Ma08_g00520, Ma08_g00530, Ma08_g07340, Ma09_g04010, Ma09_g05030, Ma09_g12370, Ma09_g22880, Ma09_g28540,
Ma10_g05490, Ma10_g26620, Ma11_g16390, Ma11_g24360
